Regulon: Zpz_sc04026.1.g00050.1.sm.mkhc targets
Species: Zoysia pacifica
Database: PlantRegMap
Method: promoter motif matches that lie in conserved elements or pass the FunTFBS conservation filter

Targets with a functional binding site (FunTFBS) (23):
Zpz_sc00003.1.g01020.1.am.mk, Zpz_sc00017.1.g01290.1.sm.mk, Zpz_sc00088.1.g00410.1.am.mk, Zpz_sc00141.1.g00240.1.am.mk, Zpz_sc00179.1.g00200.1.am.mk, Zpz_sc00226.1.g00050.1.am.mk, Zpz_sc00261.1.g00220.1.sm.mk, Zpz_sc00425.1.g00020.1.am.mk, Zpz_sc00555.1.g00150.1.am.mk, Zpz_sc00714.1.g00060.1.sm.mkhc, Zpz_sc00714.1.g00070.1.es.mkhc, Zpz_sc00859.1.g00020.1.am.mk, Zpz_sc01077.1.g00010.1.sm.mkhc, Zpz_sc01160.1.g00220.1.am.mk, Zpz_sc01222.1.g00110.1.sm.mkhc, Zpz_sc02207.1.g00010.1.sm.mk, Zpz_sc02331.1.g00010.1.am.mk, Zpz_sc02949.1.g00020.1.am.mk, Zpz_sc03581.1.g00030.1.am.mk, Zpz_sc03599.1.g00010.1.am.mk, Zpz_sc04050.1.g00020.1.am.mk, Zpz_sc04050.1.g00030.1.am.mk, Zpz_sc04176.1.g00030.1.am.mk

Targets with a motif in a conserved element (197):
Zpz_sc00001.1.g00240.1.am.mkhc, Zpz_sc00001.1.g00250.1.am.mkhc, Zpz_sc00007.1.g01330.1.am.mk, Zpz_sc00007.1.g01500.1.sm.mkhc, Zpz_sc00007.1.g01510.1.sm.mkhc, Zpz_sc00011.1.g00660.1.sm.mk, Zpz_sc00013.1.g01230.1.sm.mk, Zpz_sc00014.1.g00520.1.am.mk, Zpz_sc00015.1.g01060.1.am.mk, Zpz_sc00020.1.g00390.1.am.mk, Zpz_sc00020.1.g00950.1.am.mk, Zpz_sc00021.1.g00440.1.sm.mk, Zpz_sc00021.1.g00450.1.am.mk, Zpz_sc00027.1.g00390.1.am.mk, Zpz_sc00028.1.g00250.1.am.mk, Zpz_sc00040.1.g00470.1.sm.mk, Zpz_sc00049.1.g00150.1.am.mk, Zpz_sc00056.1.g00340.1.sm.mkhc, Zpz_sc00057.1.g00240.1.es.mkhc, Zpz_sc00058.1.g00250.1.sm.mkhc, Zpz_sc00077.1.g00060.1.sm.mk, Zpz_sc00091.1.g00420.1.am.mk, Zpz_sc00092.1.g00100.1.sm.mk, Zpz_sc00097.1.g00570.1.sm.mkhc, Zpz_sc00108.1.g00660.1.am.mk,
Zpz_sc00109.1.g00690.1.am.mk, Zpz_sc00115.1.g00010.1.am.mk, Zpz_sc00121.1.g00690.1.es.mkhc, Zpz_sc00130.1.g00230.1.am.mk, Zpz_sc00137.1.g00090.1.am.mk, Zpz_sc00140.1.g00110.1.am.mk, Zpz_sc00142.1.g00080.1.am.mk, Zpz_sc00148.1.g00710.1.sm.mkhc, Zpz_sc00168.1.g00490.1.am.mkhc, Zpz_sc00171.1.g00400.1.sm.mk, Zpz_sc00190.1.g00280.1.sm.mkhc, Zpz_sc00196.1.g00550.1.am.mk, Zpz_sc00197.1.g00360.1.am.mk, Zpz_sc00202.1.g00130.1.am.mk, Zpz_sc00207.1.g00010.1.sm.mkhc, Zpz_sc00221.1.g00050.1.sm.mk, Zpz_sc00227.1.g00060.1.am.mk, Zpz_sc00230.1.g00030.1.sm.mk, Zpz_sc00235.1.g00230.1.am.mk, Zpz_sc00235.1.g00240.1.am.mk, Zpz_sc00243.1.g00250.1.am.mk, Zpz_sc00257.1.g00500.1.am.mkhc, Zpz_sc00298.1.g00450.1.sm.mk, Zpz_sc00311.1.g00490.1.sm.mk, Zpz_sc00316.1.g00240.1.am.mkhc,
Zpz_sc00316.1.g00260.1.am.mk, Zpz_sc00318.1.g00110.1.sm.mkhc, Zpz_sc00319.1.g00050.1.sm.mk, Zpz_sc00319.1.g00060.1.am.mk, Zpz_sc00346.1.g00040.1.am.mk, Zpz_sc00346.1.g00330.1.sm.mkhc, Zpz_sc00346.1.g00340.1.sm.mk, Zpz_sc00346.1.g00350.1.sm.mk, Zpz_sc00346.1.g00550.1.sm.mk, Zpz_sc00356.1.g00380.1.am.mk, Zpz_sc00359.1.g00190.1.sm.mkhc, Zpz_sc00372.1.g00380.1.sm.mk, Zpz_sc00372.1.g00390.1.sm.mkhc, Zpz_sc00393.1.g00310.1.am.mk, Zpz_sc00409.1.g00130.1.sm.mk, Zpz_sc00411.1.g00230.1.sm.mkhc, Zpz_sc00418.1.g00170.1.sm.mk, Zpz_sc00424.1.g00080.1.am.mk, Zpz_sc00424.1.g00090.1.sm.mk, Zpz_sc00426.1.g00220.1.sm.mk, Zpz_sc00459.1.g00320.1.am.mk, Zpz_sc00461.1.g00110.1.am.mk, Zpz_sc00466.1.g00330.1.sm.mkhc, Zpz_sc00470.1.g00370.1.am.mk, Zpz_sc00485.1.g00260.1.am.mk,
Zpz_sc00514.1.g00070.1.am.mk, Zpz_sc00514.1.g00080.1.am.mk, Zpz_sc00518.1.g00060.1.sm.mkhc, Zpz_sc00530.1.g00100.1.sm.mkhc, Zpz_sc00530.1.g00240.1.sm.mk, Zpz_sc00584.1.g00180.1.am.mk, Zpz_sc00586.1.g00360.1.sm.mkhc, Zpz_sc00622.1.g00120.1.sm.mk, Zpz_sc00633.1.g00180.1.sm.mk, Zpz_sc00634.1.g00070.1.am.mk, Zpz_sc00644.1.g00090.1.sm.mk, Zpz_sc00663.1.g00230.1.sm.mk, Zpz_sc00689.1.g00090.1.sm.mk, Zpz_sc00692.1.g00070.1.am.mk, Zpz_sc00703.1.g00210.1.am.mk, Zpz_sc00770.1.g00040.1.sm.mk, Zpz_sc00779.1.g00130.1.am.mk, Zpz_sc00792.1.g00050.1.am.mk, Zpz_sc00811.1.g00070.1.am.mk, Zpz_sc00817.1.g00060.1.am.mk, Zpz_sc00841.1.g00070.1.sm.mkhc, Zpz_sc00842.1.g00050.1.am.mk, Zpz_sc00868.1.g00100.1.es.mkhc, Zpz_sc00887.1.g00100.1.sm.mkhc, Zpz_sc00889.1.g00050.1.am.mk,
Zpz_sc00889.1.g00330.1.sm.mkhc, Zpz_sc00896.1.g00240.1.am.mk, Zpz_sc00911.1.g00030.1.es.mkhc, Zpz_sc00940.1.g00210.1.sm.mkhc, Zpz_sc00954.1.g00260.1.am.mk, Zpz_sc00957.1.g00330.1.sm.mk, Zpz_sc00957.1.g00340.1.am.mk, Zpz_sc01098.1.g00020.1.sm.mk, Zpz_sc01105.1.g00010.1.am.mk, Zpz_sc01105.1.g00020.1.am.mk, Zpz_sc01132.1.g00170.1.sm.mk, Zpz_sc01165.1.g00110.1.am.mk, Zpz_sc01185.1.g00160.1.am.mk, Zpz_sc01190.1.g00050.1.sm.mkhc, Zpz_sc01217.1.g00100.1.am.mk, Zpz_sc01267.1.g00040.1.sm.mk, Zpz_sc01271.1.g00140.1.am.mk, Zpz_sc01277.1.g00170.1.am.mkhc, Zpz_sc01277.1.g00210.1.am.mk, Zpz_sc01305.1.g00030.1.sm.mk, Zpz_sc01310.1.g00060.1.am.mk, Zpz_sc01310.1.g00120.1.sm.mkhc, Zpz_sc01314.1.g00120.1.sm.mk, Zpz_sc01334.1.g00060.1.sm.mkhc, Zpz_sc01342.1.g00070.1.sm.mk,
Zpz_sc01366.1.g00030.1.sm.mkhc, Zpz_sc01400.1.g00010.1.sm.mk, Zpz_sc01402.1.g00160.1.am.mk, Zpz_sc01403.1.g00010.1.am.mk, Zpz_sc01430.1.g00080.1.sm.mkhc, Zpz_sc01443.1.g00060.1.sm.mk, Zpz_sc01479.1.g00090.1.am.mk, Zpz_sc01479.1.g00100.1.am.mk, Zpz_sc01517.1.g00120.1.am.mk, Zpz_sc01568.1.g00050.1.sm.mk, Zpz_sc01568.1.g00140.1.sm.mkhc, Zpz_sc01602.1.g00070.1.am.mk, Zpz_sc01610.1.g00120.1.sm.mk, Zpz_sc01631.1.g00060.1.sm.mk, Zpz_sc01636.1.g00040.1.sm.mk, Zpz_sc01640.1.g00020.1.es.mkhc, Zpz_sc01647.1.g00020.1.sm.mk, Zpz_sc01667.1.g00120.1.am.mk, Zpz_sc01703.1.g00130.1.sm.mk, Zpz_sc01713.1.g00020.1.am.mkhc, Zpz_sc01761.1.g00020.1.sm.mk, Zpz_sc01779.1.g00130.1.sm.mk, Zpz_sc01802.1.g00070.1.am.mkhc, Zpz_sc01815.1.g00050.1.sm.mk, Zpz_sc01818.1.g00080.1.am.mk,
Zpz_sc01859.1.g00040.1.sm.mkhc, Zpz_sc01918.1.g00050.1.am.mk, Zpz_sc01926.1.g00090.1.sm.mkhc, Zpz_sc01972.1.g00030.1.sm.mk, Zpz_sc01978.1.g00040.1.sm.mkhc, Zpz_sc02014.1.g00030.1.am.mkhc, Zpz_sc02027.1.g00030.1.am.mk, Zpz_sc02069.1.g00110.1.am.mk, Zpz_sc02069.1.g00140.1.am.mkhc, Zpz_sc02071.1.g00070.1.sm.mkhc, Zpz_sc02075.1.g00040.1.sm.mk, Zpz_sc02092.1.g00040.1.sm.mk, Zpz_sc02197.1.g00010.1.am.mk, Zpz_sc02205.1.g00010.1.am.mkhc, Zpz_sc02236.1.g00100.1.am.mk, Zpz_sc02243.1.g00160.1.sm.mk, Zpz_sc02275.1.g00060.1.am.mk, Zpz_sc02393.1.g00120.1.am.mk, Zpz_sc02446.1.g00030.1.sm.mk, Zpz_sc02473.1.g00080.1.am.mk, Zpz_sc02571.1.g00020.1.sm.mk, Zpz_sc02690.1.g00110.1.sm.mkhc, Zpz_sc02695.1.g00040.1.am.mk, Zpz_sc02796.1.g00110.1.sm.mk, Zpz_sc02920.1.g00030.1.am.mk,
Zpz_sc02924.1.g00130.1.am.mk, Zpz_sc02955.1.g00030.1.sm.mk, Zpz_sc02997.1.g00020.1.am.mk, Zpz_sc03112.1.g00030.1.sm.mk, Zpz_sc03200.1.g00050.1.sm.mk, Zpz_sc03253.1.g00010.1.sm.mkhc, Zpz_sc03282.1.g00070.1.sm.mkhc, Zpz_sc03305.1.g00020.1.sm.mkhc, Zpz_sc03306.1.g00080.1.sm.mk, Zpz_sc03315.1.g00010.1.sm.mk, Zpz_sc03353.1.g00040.1.sm.mkhc, Zpz_sc03407.1.g00010.1.sm.mk, Zpz_sc03454.1.g00050.1.am.mk, Zpz_sc04299.1.g00020.1.sm.mk, Zpz_sc04440.1.g00020.1.sm.mk, Zpz_sc04528.1.g00030.1.sm.mk, Zpz_sc04651.1.g00040.1.es.mkhc, Zpz_sc04785.1.g00010.1.sm.mkhc, Zpz_sc04790.1.g00040.1.sm.mkhc, Zpz_sc04975.1.g00010.1.am.mk, Zpz_sc04975.1.g00020.1.am.mk, Zpz_sc05166.1.g00020.1.am.mk
